One subsystem of EMBL GEMs Sphingobium yanoikuyae ATCC 51230, a genome-scale metabolic model of Sphingobium yanoikuyae ATCC 51230: 3 reactions and 2 genes.
The model file names no subsystems; reactions are grouped by the subsystem or pathway that their identifiers have in BiGG, VMH, KEGG or MetaCyc, so a group may be only a fragment of its pathway.

- H2O + Raffinose => D-Galactose + Sucrose in the cytosol. Raffinose galactohydrolase (EC 3.2.1.22), encoded by WP_004207622.1.
- H2O + Tryptophanyl-beta-D-glucuronide => D-Glucuronate + H+ + L-Tryptophan in the cytosol. Beta-glucuronidase (tryptophanyl), encoded by WP_004211913.1.
- L-Tryptophan + UDP-D-glucuronate <=> UDP + Tryptophanyl-beta-D-glucuronide in the cytosol. Glucuronosyltransferase (tryptophanyl), no gene assigned.

Subsystem: Galactose metabolism